EMBL GEMs Prochlorococcus marinus subsp marinus str CCMP1375 CCMP1375 SS120: Cell Envelope Biosynthesis
Organism: Prochlorococcus marinus subsp marinus str CCMP1375 CCMP1375 SS120
78 reactions and 24 genes.
The model file names no subsystems; reactions are grouped by the subsystem or pathway that their identifiers have in BiGG, VMH, KEGG or MetaCyc, so a group may be only a fragment of its pathway.

- Acetoacetyl-ACP + H+ + NADPH ⇌ (3R)-3-Hydroxyacyl-[acyl-carrier protein] + NADP+ in the cytosol. 3-oxoacyl-[acyl-carrier-protein] reductase (n-C4:0) (EC 1.1.1.100), encoded by NP_875102.1.
- (3R)-3-Hydroxyacyl-[acyl-carrier protein] → But-2-enoyl-[acyl-carrier protein] + H2O in the cytosol. 3-hydroxyacyl-[acyl-carrier-protein] dehydratase (n-C4:0) (EC 4.2.1.58), encoded by NP_875808.1.
- But-2-enoyl-[acyl-carrier protein] + H+ + NADPH → Butyryl-ACP (n-C4:0ACP) + NADP+ in the cytosol. Enoyl-[acyl-carrier-protein] reductase (NADPH) (n-C4:0) (EC 2.3.1.86), encoded by NP_874708.1.
- Butyryl-ACP (n-C4:0ACP) + H+ + Malonyl-[acyl-carrier protein] → 3-Oxohexanoyl-[acyl-carrier protein] + Acyl carrier protein + CO2 in the cytosol. 3-oxoacyl-[acyl-carrier-protein] synthase (n-C6:0) (EC 2.3.1.86), encoded by NP_876160.1.
- 3-Oxohexanoyl-[acyl-carrier protein] + H+ + NADPH ⇌ (R)-3-Hydroxyhexanoyl-[acyl-carrier protein] + NADP+ in the cytosol. 3-oxoacyl-[acyl-carrier-protein] reductase (n-C6:0) (EC 2.3.1.86), encoded by NP_875102.1.
- (R)-3-Hydroxyhexanoyl-[acyl-carrier protein] → H2O + Trans-Hex-2-enoyl-[acyl-carrier protein] in the cytosol. 3-hydroxyacyl-[acyl-carrier-protein] dehydratase (n-C6:0) (EC 4.2.1.59), encoded by NP_875808.1.
- H+ + NADPH + Trans-Hex-2-enoyl-[acyl-carrier protein] → Hexanoyl-ACP (n-C6:0ACP) + NADP+ in the cytosol. Enoyl-[acyl-carrier-protein] reductase (NADPH) (n-C6:0) (EC 2.3.1.86), encoded by NP_874708.1.
- H+ + Hexanoyl-ACP (n-C6:0ACP) + Malonyl-[acyl-carrier protein] → 3-Oxooctanoyl-[acyl-carrier protein] + Acyl carrier protein + CO2 in the cytosol. 3-oxoacyl-[acyl-carrier-protein] synthase (n-C8:0) (EC 2.3.1.86), encoded by NP_876160.1.
- 3-Oxooctanoyl-[acyl-carrier protein] + H+ + NADPH ⇌ (R)-3-Hydroxyoctanoyl-[acyl-carrier protein] + NADP+ in the cytosol. 3-oxoacyl-[acyl-carrier-protein] reductase (n-C8:0) (EC 2.3.1.86), encoded by NP_875102.1.
- (R)-3-Hydroxyoctanoyl-[acyl-carrier protein] → H2O + Trans-Oct-2-enoyl-[acyl-carrier protein] in the cytosol. 3-hydroxyacyl-[acyl-carrier-protein] dehydratase (n-C8:0) (EC 4.2.1.59), encoded by NP_875808.1.
- H+ + NADPH + Trans-Oct-2-enoyl-[acyl-carrier protein] → NADP+ + Octanoyl-ACP (n-C8:0ACP) in the cytosol. Enoyl-[acyl-carrier-protein] reductase (NADPH) (n-C8:0) (EC 2.3.1.86), encoded by NP_874708.1.
- H+ + Malonyl-[acyl-carrier protein] + Octanoyl-ACP (n-C8:0ACP) → 3-Oxodecanoyl-[acyl-carrier protein] + Acyl carrier protein + CO2 in the cytosol. 3-oxoacyl-[acyl-carrier-protein] synthase (n-C10:0) (EC 2.3.1.86), encoded by NP_876160.1.
- 3-Oxodecanoyl-[acyl-carrier protein] + H+ + NADPH ⇌ (R)-3-Hydroxydecanoyl-[acyl-carrier protein] + NADP+ in the cytosol. 3-oxoacyl-[acyl-carrier-protein] reductase (n-C10:0) (EC 2.3.1.86), encoded by NP_875102.1.
- (R)-3-Hydroxydecanoyl-[acyl-carrier protein] → H2O + Trans-Dec-2-enoyl-[acyl-carrier protein] in the cytosol. 3-hydroxyacyl-[acyl-carrier-protein] dehydratase (n-C10:0) (EC 4.2.1.59), encoded by NP_875808.1.
- H+ + NADPH + Trans-Dec-2-enoyl-[acyl-carrier protein] → Decanoyl-ACP (n-C10:0ACP) + NADP+ in the cytosol. Enoyl-[acyl-carrier-protein] reductase (NADPH) (n-C10:0) (EC 2.3.1.86), encoded by NP_874708.1.
- Decanoyl-ACP (n-C10:0ACP) + H+ + Malonyl-[acyl-carrier protein] → 3-Oxododecanoyl-[acyl-carrier protein] + Acyl carrier protein + CO2 in the cytosol. 3-oxoacyl-[acyl-carrier-protein] synthase (n-C12:0) (EC 2.3.1.86), encoded by NP_876160.1.
- 3-Oxododecanoyl-[acyl-carrier protein] + H+ + NADPH ⇌ (R)-3-Hydroxydodecanoyl-[acyl-carrier protein] + NADP+ in the cytosol. 3-oxoacyl-[acyl-carrier-protein] reductase (n-C12:0) (EC 2.3.1.86), encoded by NP_875102.1.
- (R)-3-Hydroxydodecanoyl-[acyl-carrier protein] → H2O + Trans-Dodec-2-enoyl-[acyl-carrier protein] in the cytosol. 3-hydroxyacyl-[acyl-carrier-protein] dehydratase (n-C12:0) (EC 4.2.1.59), encoded by NP_875808.1.
- H+ + NADPH + Trans-Dodec-2-enoyl-[acyl-carrier protein] → Dodecanoyl-ACP (n-C12:0ACP) + NADP+ in the cytosol. Enoyl-[acyl-carrier-protein] reductase (NADPH) (n-C12:0) (EC 2.3.1.86), encoded by NP_874708.1.
- Dodecanoyl-ACP (n-C12:0ACP) + H+ + Malonyl-[acyl-carrier protein] → 3-Oxotetradecanoyl-[acyl-carrier protein] + Acyl carrier protein + CO2 in the cytosol. 3-oxoacyl-[acyl-carrier-protein] synthase (n-C14:0) (EC 2.3.1.86), encoded by NP_876160.1.
- 3-Oxotetradecanoyl-[acyl-carrier protein] + H+ + NADPH ⇌ (R)-3-Hydroxytetradecanoyl-[acyl-carrier protein] + NADP+ in the cytosol. 3-oxoacyl-[acyl-carrier-protein] reductase (n-C14:0) (EC 2.3.1.86), encoded by NP_875102.1.
- (R)-3-Hydroxytetradecanoyl-[acyl-carrier protein] → H2O + Trans-Tetradec-2-enoyl-[acyl-carrier protein] in the cytosol. 3-hydroxyacyl-[acyl-carrier-protein] dehydratase (n-C14:0) (EC 4.2.1.59), encoded by NP_875808.1.
- H+ + NADPH + Trans-Tetradec-2-enoyl-[acyl-carrier protein] → Myristoyl-ACP (n-C14:0ACP) + NADP+ in the cytosol. Enoyl-[acyl-carrier-protein] reductase (NADPH) (n-C14:0) (EC 2.3.1.86), encoded by NP_874708.1.
- H+ + Malonyl-[acyl-carrier protein] + Myristoyl-ACP (n-C14:0ACP) → 3-Oxohexadecanoyl-[acyl-carrier protein] + Acyl carrier protein + CO2 in the cytosol. 3-oxoacyl-[acyl-carrier-protein] synthase (n-C16:0) (EC 2.3.1.86), encoded by NP_876160.1.
- 3-Oxohexadecanoyl-[acyl-carrier protein] + H+ + NADPH ⇌ R-3-hydroxypalmitoyl-[acyl-carrier protein] + NADP+ in the cytosol. 3-oxoacyl-[acyl-carrier-protein] reductase (n-C16:0) (EC 2.3.1.86), encoded by NP_875102.1.
- R-3-hydroxypalmitoyl-[acyl-carrier protein] → H2O + Trans-Hexadec-2-enoyl-[acyl-carrier protein] in the cytosol. 3-hydroxyacyl-[acyl-carrier-protein] dehydratase (n-C16:0) (EC 4.2.1.59), encoded by NP_875808.1.
- H+ + NADPH + Trans-Hexadec-2-enoyl-[acyl-carrier protein] → NADP+ + Palmitoyl-ACP (n-C16:0ACP) in the cytosol. Enoyl-[acyl-carrier-protein] reductase (NADPH) (n-C16:0) (EC 1.3.1.10), encoded by NP_874708.1.
- H+ + Malonyl-[acyl-carrier protein] + Palmitoyl-ACP (n-C16:0ACP) → 3-Oxooctadecanoyl-[acyl-carrier protein] + Acyl carrier protein + CO2 in the cytosol. 3-oxoacyl-[acyl-carrier-protein] synthase (n-C18:0) (EC 2.3.1.41), encoded by NP_876160.1.
- 3-Oxooctadecanoyl-[acyl-carrier protein] + H+ + NADPH ⇌ (R)-3-Hydroxyoctadecanoyl-[acyl-carrier protein] + NADP+ in the cytosol. 3-oxoacyl-[acyl-carrier-protein] reductase (n-C18:0) (EC 1.1.1.100), encoded by NP_875102.1.
- (R)-3-Hydroxyoctadecanoyl-[acyl-carrier protein] → H2O + Trans-octadec-2-enoyl-[acyl-carrier protein] in the cytosol. 3-hydroxyacyl-[acyl-carrier-protein] dehydratase (n-C18:0) (EC 4.2.1.61), encoded by NP_875808.1.
- H+ + NADPH + Trans-octadec-2-enoyl-[acyl-carrier protein] → NADP+ + Octadecanoyl-ACP (n-C18:0ACP) in the cytosol. Enoyl-[acyl-carrier-protein] reductase (NADPH) (n-C18:0) (EC 1.3.1.10), encoded by NP_874708.1.
- Acyl carrier protein + ATP + Tetradecanoate (n-C14:0) → AMP + Myristoyl-ACP (n-C14:0ACP) + Diphosphate in the cytosol. Acyl-[acyl-carrier-protein] synthetase (n-C14:0) (EC 6.2.1.20), no gene assigned.
- Acyl carrier protein + ATP + Tetradecenoate (n-C14:1) → AMP + Diphosphate + Cis-tetradec-7-enoyl-[acyl-carrier protein] (n-C14:1) in the cytosol. Acyl-[acyl-carrier-protein] synthetase  (n-C14:1) (EC 6.2.1.20), no gene assigned.
- H+ + Malonyl-[acyl-carrier protein] + Cis-tetradec-7-enoyl-[acyl-carrier protein] (n-C14:1) → 3-oxo-cis-palm-9-eoyl-[acyl-carrier protein] + Acyl carrier protein + CO2 in the cytosol. 3-oxoacyl-[acyl-carrier-protein] synthase (n-C16:1) (EC 2.3.1.41), encoded by NP_876160.1.
- 3-oxo-cis-palm-9-eoyl-[acyl-carrier protein] + H+ + NADPH → (R)-3-hydroxy-cis-palm-9-eoyl-[acyl-carrier protein] + NADP+ in the cytosol. 3-oxoacyl-[acyl-carrier-protein] reductase (n-C16:1) (EC 1.1.1.100), encoded by NP_875102.1.
- (R)-3-hydroxy-cis-palm-9-eoyl-[acyl-carrier protein] → H2O + Trans-3-cis-9-palmitoleoyl-[acyl-carrier protein] in the cytosol. 3-hydroxyacyl-[acyl-carrier-protein] dehydratase (n-C16:1) (EC 4.2.1.61), encoded by NP_875808.1.
- H+ + NADPH + Trans-3-cis-9-palmitoleoyl-[acyl-carrier protein] → Cis-hexadec-9-enoyl-[acyl-carrier protein] (n-C16:1) + NADP+ in the cytosol. Enoyl-[acyl-carrier-protein] reductase (NADPH) (n-C16:1) (EC 1.3.1.10), encoded by NP_874708.1.
- H+ + Cis-hexadec-9-enoyl-[acyl-carrier protein] (n-C16:1) + Malonyl-[acyl-carrier protein] → 3-oxo-cis-vacc-11-enoyl-[acyl-carrier protein] + Acyl carrier protein + CO2 in the cytosol. 3-oxoacyl-[acyl-carrier-protein] synthase (n-C18:1) (EC 2.3.1.179), encoded by NP_876160.1.
- 3-oxo-cis-vacc-11-enoyl-[acyl-carrier protein] + H+ + NADPH → (R)-3-hydroxy-cis-vacc-11-enoyl-[acyl-carrier protein] + NADP+ in the cytosol. 3-oxoacyl-[acyl-carrier-protein] reductase (n-C18:1) (EC 1.1.1.100), encoded by NP_875102.1.
- (R)-3-hydroxy-cis-vacc-11-enoyl-[acyl-carrier protein] → H2O + Trans-3-cis-11-vacceoyl-[acyl-carrier protein] in the cytosol. 3-hydroxyacyl-[acyl-carrier-protein] dehydratase (n-C18:1) (EC 4.2.1.61), encoded by NP_875808.1.
- H+ + NADPH + Trans-3-cis-11-vacceoyl-[acyl-carrier protein] → NADP+ + Cis-octadec-11-enoyl-[acyl-carrier protein] (n-C18:1) in the cytosol. Enoyl-[acyl-carrier-protein] reductase (NADPH) (n-C18:1) (EC 1.3.1.10), encoded by NP_874708.1.
- Acyl carrier protein + ATP + Hexadecanoate (n-C16:0) → AMP + Palmitoyl-ACP (n-C16:0ACP) + Diphosphate in the cytosol. Acyl-[acyl-carrier-protein] synthetase  (n-C16:0) (EC 6.2.1.20), no gene assigned.
- Acyl carrier protein + ATP + Hexadecenoate (n-C16:1) → AMP + Cis-hexadec-9-enoyl-[acyl-carrier protein] (n-C16:1) + Diphosphate in the cytosol. Acyl-[acyl-carrier-protein] synthetase  (n-C16:1), no gene assigned.
- Acyl carrier protein + ATP + Octadecenoate (n-C18:1) → AMP + Cis-octadec-11-enoyl-[acyl-carrier protein] (n-C18:1) + Diphosphate in the cytosol. Acyl-[acyl-carrier-protein] synthetase  (n-C18:1), no gene assigned.
- Acyl carrier protein + ATP + Dodecanoate (n-C12:0) → AMP + Dodecanoyl-ACP (n-C12:0ACP) + Diphosphate in the cytosol. Acyl-[acyl-carrier-protein] synthetase  (n-C12:0) (EC 6.2.1.), no gene assigned.
- Trans-Dec-2-enoyl-[acyl-carrier protein] ⇌ Cis-dec-3-enoyl-[acyl-carrier protein] (n-C10:1) in the cytosol. Trans-2-decenoyl-ACP isomerase, no gene assigned.
- Cis-dec-3-enoyl-[acyl-carrier protein] (n-C10:1) + H+ + Malonyl-[acyl-carrier protein] → 3-oxo-cis-dodec-5-enoyl-[acyl-carrier protein] + Acyl carrier protein + CO2 in the cytosol. 3-oxoacyl-[acyl-carrier-protein] synthase (n-C12:1) (EC 2.3.1.41), encoded by NP_876160.1.
- 3-oxo-cis-dodec-5-enoyl-[acyl-carrier protein] + H+ + NADPH → (R)-3-hydroxy-cis-dodec-5-enoyl-[acyl-carrier protein] + NADP+ in the cytosol. 3-oxoacyl-[acyl-carrier-protein] reductase (n-C12:1) (EC 1.1.1.100), encoded by NP_875102.1.
- (R)-3-hydroxy-cis-dodec-5-enoyl-[acyl-carrier protein] → H2O + Trans-3-cis-5-dodecenoyl-[acyl-carrier protein] in the cytosol. 3-hydroxyacyl-[acyl-carrier-protein] dehydratase (n-C12:1) (EC 4.2.1.61), encoded by NP_875808.1.
- H+ + NADPH + Trans-3-cis-5-dodecenoyl-[acyl-carrier protein] → Cis-dodec-5-enoyl-[acyl-carrier protein] (n-C12:1) + NADP+ in the cytosol. Enoyl-[acyl-carrier-protein] reductase (NADPH) (n-C12:1) (EC 1.3.1.10), encoded by NP_874708.1.
- Cis-dodec-5-enoyl-[acyl-carrier protein] (n-C12:1) + H+ + Malonyl-[acyl-carrier protein] → 3-oxo-cis-myristol-7-eoyl-[acyl-carrier protein] + Acyl carrier protein + CO2 in the cytosol. 3-oxoacyl-[acyl-carrier-protein] synthase (n-C14:1) (EC 2.3.1.41), encoded by NP_876160.1.
- 3-oxo-cis-myristol-7-eoyl-[acyl-carrier protein] + H+ + NADPH → (R)-3-hydroxy-cis-myristol-7-eoyl-[acyl-carrier protein] + NADP+ in the cytosol. 3-oxoacyl-[acyl-carrier-protein] reductase (n-C14:1) (EC 1.1.1.100), encoded by NP_875102.1.
- (R)-3-hydroxy-cis-myristol-7-eoyl-[acyl-carrier protein] → H2O + Trans-3-cis-7-myristoleoyl-[acyl-carrier protein] in the cytosol. 3-hydroxyacyl-[acyl-carrier-protein] dehydratase (n-C14:1) (EC 4.2.1.61), encoded by NP_875808.1.
- H+ + NADPH + Trans-3-cis-7-myristoleoyl-[acyl-carrier protein] → NADP+ + Cis-tetradec-7-enoyl-[acyl-carrier protein] (n-C14:1) in the cytosol. Enoyl-[acyl-carrier-protein] reductase (NADPH) (n-C14:1) (EC 1.3.1.10), encoded by NP_874708.1.
- 2 D-Alanine + ATP ⇌ ADP + D-Alanyl-D-alanine + H+ + Phosphate in the cytosol. D-alanine-D-alanine ligase (reversible) (EC 6.3.2.4), encoded by NP_875771.1.
- D-Alanyl-D-alanine + ATP + UDP-N-acetylmuramoyl-L-alanyl-D-gamma-glutamyl-meso-2,6-diaminopimelate → ADP + H+ + Phosphate + UDP-N-acetylmuramoyl-L-alanyl-D-glutamyl-meso-2,6-diaminopimeloyl-D-alanyl-D-alanine in the cytosol. UDP-N-acetylmuramoyl-L-alanyl-D-glutamyl-meso-2,6-diaminopimeloyl-D-alanyl-D-alanine synthetase (EC 6.3.2.10), encoded by NP_875443.1.
- Undecaprenyl phosphate + UDP-N-acetylmuramoyl-L-alanyl-D-glutamyl-meso-2,6-diaminopimeloyl-D-alanyl-D-alanine → Undecaprenyl-diphospho-N-acetylmuramoyl-L-alanyl-D-glutamyl-meso-2,6-diaminopimeloyl-D-alanyl-D-alanine + UMP in the cytosol. Phospho-N-acetylmuramoyl-pentapeptide-transferase (meso-2,6-diaminopimelate) (EC 2.7.8.13), encoded by NP_876269.1.
- UDP-N-acetyl-D-glucosamine + Undecaprenyl-diphospho-N-acetylmuramoyl-L-alanyl-D-glutamyl-meso-2,6-diaminopimeloyl-D-alanyl-D-alanine → H+ + Undecaprenyl-diphospho-N-acetylmuramoyl-(N-acetylglucosamine)-L-ala-D-glu-meso-2,6-diaminopimeloyl-D-ala-D-ala + UDP in the cytosol. UDP-N-acetylglucosamine-N-acetylmuramyl-(pentapeptide)pyrophosphoryl-undecaprenol N-acetylglucosamine transferase (EC 2.4.1.227), encoded by NP_874617.1.
- ATP [cytosol] + CoA [cytosol] + H+ [periplasm] + Tetradecenoate (n-C14:1) [periplasm] → AMP [cytosol] + H+ [cytosol] + Diphosphate [cytosol] + Tetradecenoyl-CoA (n-C14:1CoA) [cytosol]. Fatty-acid-CoA ligase (tetradecenoate transport via vectoral Co-A coupling), no gene assigned.
- H2O + Tetradecenoyl-CoA (n-C14:1CoA) → CoA + H+ + Tetradecenoate (n-C14:1) in the cytosol. Fatty-acid-CoA thioesterase (tetradecenoate), no gene assigned.
- ATP [cytosol] + CoA [cytosol] + H+ [periplasm] + Hexadecenoate (n-C16:1) [periplasm] → AMP [cytosol] + H+ [cytosol] + Hexadecenoyl-CoA (n-C16:1CoA) [cytosol] + Diphosphate [cytosol]. Fatty-acid-CoA ligase (hexadecenoate transport via vectoral Co-A coupling), no gene assigned.
- H2O + Hexadecenoyl-CoA (n-C16:1CoA) → CoA + H+ + Hexadecenoate (n-C16:1) in the cytosol. Fatty-acid-CoA thioesterase (hexadecenoate), no gene assigned.
- Acetyl-CoA + D-Glucosamine 1-phosphate → N-Acetyl-D-glucosamine 1-phosphate + CoA + H+ in the cytosol. Glucosamine-1-phosphate N-acetyltransferase (EC 2.3.1.157), encoded by NP_875442.1 or NP_875711.1.
- N-Acetyl-D-glucosamine 1-phosphate + H+ + UTP → Diphosphate + UDP-N-acetyl-D-glucosamine in the cytosol. UDP-N-acetylglucosamine diphosphorylase (EC 2.7.7.23), encoded by NP_875442.1 or NP_875711.1.
- Phosphoenolpyruvate + UDP-N-acetyl-D-glucosamine → Phosphate + UDP-N-acetyl-3-O-(1-carboxyvinyl)-D-glucosamine in the cytosol. UDP-N-acetylglucosamine 1-carboxyvinyltransferase (EC 2.5.1.7), encoded by NP_875765.1 or NP_875930.1.
- H+ + NADPH + UDP-N-acetyl-3-O-(1-carboxyvinyl)-D-glucosamine → NADP+ + UDP-N-acetylmuramate in the cytosol. UDP-N-acetylenolpyruvoylglucosamine reductase (EC 1.3.1.98), encoded by NP_874415.1.
- L-Alanine + ATP + UDP-N-acetylmuramate → ADP + H+ + Phosphate + UDP-N-acetylmuramoyl-L-alanine in the cytosol. UDP-N-acetylmuramoyl-L-alanine synthetase (EC 6.3.2.8), encoded by NP_874416.1.
- ATP + D-Glutamate + UDP-N-acetylmuramoyl-L-alanine → ADP + H+ + Phosphate + UDP-N-acetylmuramoyl-L-alanyl-D-glutamate in the cytosol. UDP-N-acetylmuramoyl-L-alanyl-D-glutamate synthetase (EC 6.3.2.9), encoded by NP_875830.1.
- Meso-2,6-Diaminoheptanedioate + ATP + UDP-N-acetylmuramoyl-L-alanyl-D-glutamate → ADP + H+ + Phosphate + UDP-N-acetylmuramoyl-L-alanyl-D-gamma-glutamyl-meso-2,6-diaminopimelate in the cytosol. UDP-N-acetylmuramoyl-L-alanyl-D-glutamyl-meso-2,6-diaminopimelate synthetase (EC 6.3.2.13), encoded by NP_874806.1.
- D-Glucose 1-phosphate + H+ + UTP → Diphosphate + UDPglucose in the cytosol. UTP-glucose-1-phosphate uridylyltransferase (irreversible) (EC 2.7.7.9), no gene assigned.
- H2O + 2 NAD+ + UDPglucose → 3 H+ + 2 NADH + UDP-D-glucuronate in the cytosol. UDPglucose 6-dehydrogenase (EC 1.1.1.22), encoded by NP_875703.1.
- D-Fructose 6-phosphate + L-Glutamine → D-Glucosamine 6-phosphate + L-Glutamate in the cytosol. Glutamine-fructose-6-phosphate transaminase (EC 2.6.1.16), encoded by NP_876157.1.
- D-Glucosamine 1-phosphate ⇌ D-Glucosamine 6-phosphate in the cytosol. Phosphoglucosamine mutase (EC 5.4.2.10), encoded by NP_874665.1.
- D-Glutamate ⇌ L-Glutamate in the cytosol. Glutamate racemase (EC 5.1.1.3), encoded by NP_875435.1.
- H2O + 1D-myo-Inositol 1-phosphate → Myo-Inositol + Phosphate in the cytosol. Myo-inositol 1-phosphatase (EC 3.1.3.25), encoded by NP_874509.1 or NP_875329.1.
- H2O + Undecaprenyl diphosphate → H+ + Phosphate + Undecaprenyl phosphate in the cytosol. Undecaprenyl-diphosphatase, encoded by NP_875127.1.
- GDP-D-mannose + H2O → GMP + 2 H+ + D-Mannose 1-phosphate in the cytosol. GDP-mannose phyrophosphatase (EC 3.6.1.21), no gene assigned.
- GDP + H+ + D-Mannose 1-phosphate → GDP-D-mannose + Phosphate in the cytosol. Mannose-1-phosphate guanylyltransferase (GDP) (EC 2.7.7.22), encoded by NP_876156.1.

Genes: NP_875808.1, NP_875102.1, NP_876160.1, NP_875771.1, NP_874708.1, NP_875442.1, NP_875711.1, NP_876157.1, NP_875435.1, NP_876156.1, NP_874509.1, NP_875329.1, NP_876269.1, NP_874665.1, NP_874806.1, NP_875765.1, NP_875930.1, NP_874617.1, NP_875830.1, NP_874416.1, NP_874415.1, NP_875127.1, NP_875703.1, NP_875443.1